One subsystem of Path2Models BMID000000142304, a genome-scale metabolic model of Thielavia terrestris (strain ATCC 38088 / NRRL 8126): 1 reaction and 2 genes.
The model assigns no subsystems; reactions are grouped by the KEGG pathway of their KEGG reaction, so a group may be only a fragment of its pathway. Arrows are two-way because the pipeline did not curate directions.

reaction | equation | compartment | EC | gene rule | PMID
Phosphatidylcholine 2-acylhydrolase | linoleate + 1-acylglycerophosphocholine <=> a 1,2-diacyl-sn-glycero-3-phosphocholine + H2O | intracellular | 3.1.1.4 | THITE_2115438 or THITE_2116976 | -

Genes: THITE_2115438, THITE_2116976

Subsystem: Linoleic acid metabolism